MapMan bin: Amino acid metabolism > biosynthesis > aspartate family > aspartate-derived amino acids > isoleucine > ketol-acid reductoisomerase
Species: Saccharum spontaneum
Database: MapMan bin assignment (PLAZA 5.0)
Identifier: 4.1.2.2.8.4
Parent bin: Amino acid metabolism > biosynthesis > aspartate family > aspartate-derived amino acids > isoleucine

Genes assigned to this bin (7):
Sspon.03G0010130-2B, Sspon.03G0010130-1P, Sspon.03G0010130-1A, Sspon.03G0010130-4D, Sspon.03G0010130-3P, Sspon.03G0010130-2P, Sspon.03G0010130-3C
